Organism: Durio zibethinus. Proteins placed by automatic annotation (unreviewed entries).

Member: 2-(3-amino-3-carboxypropyl)histidine synthase (EC 2.5.1.108). Genes: LOC111308673 (A0A6P6ADQ8)
  L-histidyl-[translation elongation factor 2] + S-adenosyl-L-methionine = 2-[(3S)-amino-3-carboxypropyl]-L-histidyl-[translation elongation factor 2] + S-methyl-5'-thioadenosine + H(+) [RHEA:36783]
Member: diphthine methyl ester synthase (EC 2.1.1.314). Genes: LOC111303931 (A0A6P5ZTP8)
  2-[(3S)-amino-3-carboxypropyl]-L-histidyl-[translation elongation factor 2] + 4 S-adenosyl-L-methionine = diphthine methyl ester-[translation elongation factor 2] + 4 S-adenosyl-L-homocysteine + 3 H(+) [RHEA:42652]
Other members. Genes: LOC111310985 (A0A6P6AMK8)

Pathway: peptidyl-diphthamide biosynthesis (protein modification) in Durio zibethinus.
